Organism: Corchorus capsularis. Proteins placed by automatic annotation (unreviewed entries).

Sub-pathway: N-acetyl-alpha-D-glucosamine 1-phosphate from alpha-D-glucosamine 6-phosphate (route I)
Step 1 of 2: glucosamine-phosphate N-acetyltransferase (EC 2.3.1.4). Genes: CCACVL1_12022 (A0A1R3II22)
  D-glucosamine 6-phosphate + acetyl-CoA = N-acetyl-D-glucosamine 6-phosphate + CoA + H(+) [RHEA:10292]
Step 2 of 2: phosphoacetylglucosamine mutase (EC 5.4.2.3). Genes: CCACVL1_16469 (A0A1R3HWQ0)
  N-acetyl-alpha-D-glucosamine 1-phosphate = N-acetyl-D-glucosamine 6-phosphate [RHEA:23804]

Pathway: UDP-N-acetyl-alpha-D-glucosamine biosynthesis (nucleotide-sugar biosynthesis) in Corchorus capsularis.
